Protoheme biosynthesis in Halalkalibacter hemicellulosilyticusJCM 9152

Class: Porphyrin-containing compound metabolism. Proteins placed by automatic annotation (unreviewed entries).

Member: coproporphyrinogen III oxidase (coproporphyrin-forming) (EC 1.3.3.15). Genes: JCM9152_1796 (W4QEA1)
  coproporphyrinogen III + 3 O2 = coproporphyrin III + 3 H2O2 [RHEA:43436]
Member: coproporphyrin ferrochelatase (EC 4.99.1.9). Genes: cpfC (JCM9152_1795, W4QGD2)
  Fe-coproporphyrin III + 2 H(+) = coproporphyrin III + Fe(2+) [RHEA:49572]
